DUMP biosynthesis in Mariprofundus erugo

Class: Pyrimidine metabolism. Proteins placed by automatic annotation (unreviewed entries).

Sub-pathway: dUMP from dCTP (dUTP route)
Step 1 of 2: dCTP deaminase (EC 3.5.4.13). Genes: dcd (FEF65_02670, A0A5R9GQS3)
  dCTP + H2O + H(+) = dUTP + NH4(+) [RHEA:22680]
Step 2 of 2: dUTP diphosphatase (EC 3.6.1.23). Genes: dut (FEF65_10250, A0A5R9GTF4)
  dUTP + H2O = dUMP + diphosphate + H(+) [RHEA:10248]
